EMBL GEMs Psychroflexus halocasei DSM 23581: Nitrogen metabolism
Organism: Psychroflexus halocasei DSM 23581
6 reactions and 4 genes.
The model file names no subsystems; reactions are grouped by the subsystem or pathway that their identifiers have in BiGG, VMH, KEGG or MetaCyc, so a group may be only a fragment of its pathway.

- Allantoin + H2O → Allantoate + H+ in the cytosol. Allantoinase (EC 3.5.2.5), encoded by WP_093239683.1 or WP_093244950.1.
- CO2 + 5,10-Methylenetetrahydrofolate + Nicotinamide adenine dinucleotide - reduced + Ammonium → Glycine + Nicotinamide adenine dinucleotide + 5,6,7,8-Tetrahydrofolate in the cytosol. GLYCL 2 (EC 2.1.2.10), encoded by WP_093245719.1.
- Menaquinol 8 [cytosol] + 2 Nitric oxide [periplasm] → Menaquinone 8 [cytosol] + H2O [periplasm] + Nitrous oxide [periplasm]. Nitric Oxide reductase (cytochrome b) periplasmic, encoded by WP_093245885.1.
- 3 Ubiquinol-8 [cytosol] + 2 H+ [periplasm] + Nitrite [periplasm] → 3 Ubiquinone-8 [cytosol] + 2 H2O [periplasm] + Ammonium [periplasm]. Nitrite Reductase (Ubiquinole-8, periplasm), no gene assigned.
- 3 Menaquinol 8 [cytosol] + 2 H+ [periplasm] + Nitrite [periplasm] → 3 Menaquinone 8 [cytosol] + 2 H2O [periplasm] + Ammonium [periplasm]. Nitrite Reductase (Menaquinole-8, periplasm), no gene assigned.
- 2 H+ + H2O + (-)-Ureidoglycolate → CO2 + Glyoxylate + 2 Ammonium in the cytosol. Ureidoglycolate hydrolase (EC 3.5.3.19), no gene assigned.